Biotin biosynthesis in Schizopora paradoxa

Class: Cofactor biosynthesis. Proteins placed by automatic annotation (unreviewed entries).

Other members. Genes: SCHPADRAFT_880136 (A0A0H2RH14), SCHPADRAFT_897796 (A0A0H2STS4)
